Organism: Lusitaniella coriacea LEGE 07157. Proteins placed by automatic annotation (unreviewed entries).

Sub-pathway: cob(II)yrinate a,c-diamide from sirohydrochlorin (anaerobic route)
Step 6 of 10: cobalt-precorrin-5B (C(1))-methyltransferase (EC 2.1.1.195). Genes: cbiD (IQ249_22170, A0A8J7DZM5)
  Co-precorrin-5B + S-adenosyl-L-methionine = Co-precorrin-6A + S-adenosyl-L-homocysteine [RHEA:26285]
Step 10 of 10: cobyrinate a,c-diamide synthase (glutamine-hydrolyzing) (EC 6.3.5.11). Genes: cbiA (IQ249_14615, A0A8J7E0I2)
  cob(II)yrinate + 2 L-glutamine + 2 ATP + 2 H2O = cob(II)yrinate a,c diamide + 2 L-glutamate + 2 ADP + 2 phosphate + 2 H(+) [RHEA:26289]

Sub-pathway: adenosylcobalamin from cob(II)yrinate a,c-diamide
Step 5 of 7: adenosylcobinamide-phosphate guanylyltransferase (EC 2.7.7.62); adenosylcobinamide kinase (EC 2.7.1.156). Genes: cobU (IQ249_08845, A0A8J7J1U3)
  adenosylcob(III)inamide phosphate + GTP + H(+) = adenosylcob(III)inamide-GDP + diphosphate [RHEA:22712]
  adenosylcob(III)inamide + GTP = adenosylcob(III)inamide phosphate + GDP + H(+) [RHEA:15765]
  adenosylcob(III)inamide + ATP = adenosylcob(III)inamide phosphate + ADP + H(+) [RHEA:15769]
Step 7 of 7: adenosylcobinamide-GDP ribazoletransferase (EC 2.7.8.26). Genes: cobS (IQ249_03985, A0A8J7ANM9)
  alpha-ribazole + adenosylcob(III)inamide-GDP = adenosylcob(III)alamin + GMP + H(+) [RHEA:16049]
  alpha-ribazole 5'-phosphate + adenosylcob(III)inamide-GDP = adenosylcob(III)alamin 5'-phosphate + GMP + H(+) [RHEA:23560]

Not placed at a step:
Member: threonine-phosphate decarboxylase (EC 4.1.1.81). Genes: IQ249_02465 (A0A8J7B326)
  O-phospho-L-threonine + H(+) = (R)-1-aminopropan-2-yl phosphate + CO2 [RHEA:11492]
Member: tRNA (guanine(46)-N(7))-methyltransferase (EC 2.1.1.33). Genes: cbiT (IQ249_08295, A0A8J7J9X4)
  guanosine(46) in tRNA + S-adenosyl-L-methionine = N(7)-methylguanosine(46) in tRNA + S-adenosyl-L-homocysteine [RHEA:42708]
Other members. Genes: cobQ (IQ249_01380, A0A8J7AR99), IQ249_02220 (A0A8J7AXT0), cobM (IQ249_03945, A0A8J7B843), IQ249_00205 (A0A8J7DL66), IQ249_04980 (A0A8J7DUZ2), cobD (IQ249_10935, A0A8J7DWK2), cbiE (IQ249_19235, A0A8J7E3H1), cobJ (IQ249_22745, A0A8J7IXF2), IQ249_22945 (A0A8J7JEA7)

Pathway: adenosylcobalamin biosynthesis (cofactor biosynthesis) in Lusitaniella coriacea LEGE 07157.
